Tricarboxylic acid cycle in Tuber magnatum

Class: Carbohydrate metabolism. Proteins placed by automatic annotation (unreviewed entries).

Sub-pathway: succinate from succinyl-CoA (ligase route)
Step 1 of 1: succinate--CoA ligase (ADP-forming) (EC 6.2.1.5). Genes: C7212DRAFT_358094 (A0A317SM17), C7212DRAFT_281578 (A0A317SMS9)
  succinate + ATP + CoA = succinyl-CoA + ADP + phosphate [RHEA:17661]

Sub-pathway: fumarate from succinate (eukaryal route)
Step 1 of 1: succinate dehydrogenase (EC 1.3.5.1). Genes: C7212DRAFT_297636 (A0A317SPK3), C7212DRAFT_307754 (A0A317SZR8)
  a quinone + succinate = fumarate + a quinol [RHEA:40523]
